Organism: Mariluticola halotolerans LMO-2, genome GCF_021611515.1 (Alphaproteobacteria); 7 of 11 orthologous groups of one pathway present.

- Cdd, Cytidine deaminase (COG0295; EC 3.5.4.5): L1P08_RS09180 (WP_303616725.1, 141 aa)
- SsnA, Cytosine deaminase (COG0402; EC 3.5.4.1): L1P08_RS15790 (WP_303617946.1, 433 aa)
- Upp, Uracil phosphoribosyltransferase (COG0035; EC 2.4.2.9): L1P08_RS09150 (WP_303616719.1, 209 aa)
- DeoA, Thymidine phosphorylase (COG0213; EC 2.4.2.4): L1P08_RS09160 (WP_303616721.1, 441 aa)
- NrdA, Ribonucleotide reductase alpha subunit (COG0209; EC 1.17.4.1): L1P08_RS02535 (WP_303618443.1, 1234 aa)
- Tdk, Thymidine kinase (COG1435; EC 2.7.1.21): L1P08_RS00315 (WP_303618026.1, 215 aa)
- URH1, Pyrimidine-specific ribonucleoside hydrolase (COG1957; EC 3.2.2.8): L1P08_RS00670 (WP_303618096.1, 316 aa)
Not found in this genome: PyrR (COG2065), Udk (COG0572), NrdB (COG0208), Udp (COG2820)

Pathway or system: Pyrimidine salvage.
